MapMan bin: Amino acid metabolism > biosynthesis > glutamate family > glutamate-derived amino acids > proline > alternative pathway
Species: Allium sativum
Database: MapMan bin assignment (PLAZA 5.0)
Identifier: 4.1.1.1.4.2
Parent bin: Amino acid metabolism > biosynthesis > glutamate family > glutamate-derived amino acids > proline
Child terms with annotated genes: Amino acid metabolism > biosynthesis > glutamate family > glutamate-derived amino acids > proline > alternative pathway > ornithine aminotransferase (1)

Amino acid metabolism > biosynthesis > glutamate family > glutamate-derived amino acids > proline > alternative pathway > ornithine aminotransferase (1):
- Asa3G02468
